TRNA-queuosine biosynthesis in Halomonas halmophila

Class: tRNA modification. Proteins placed by automatic annotation (unreviewed entries).

Member: preQ1 synthase (EC 1.7.1.13). Genes: queF (HHA01_27960, A0A4Y4F170)
  7-aminomethyl-7-carbaguanine + 2 NADP(+) = 7-cyano-7-carbaguanine + 2 NADPH + 3 H(+) [RHEA:13409]
Member: tRNA-guanosine(34) preQ1 transglycosylase (EC 2.4.2.29). Genes: tgt (HHA01_20410, A0A4Y4F5D9)
  7-aminomethyl-7-carbaguanine + guanosine(34) in tRNA = 7-aminomethyl-7-carbaguanosine(34) in tRNA + guanine [RHEA:24104]
Member: S-adenosylmethionine:tRNA ribosyltransferase-isomerase (EC 2.4.99.17). Genes: queA (HHA01_20420, A0A4Y4F303)
  7-aminomethyl-7-carbaguanosine(34) in tRNA + S-adenosyl-L-methionine = epoxyqueuosine(34) in tRNA + adenine + L-methionine + 2 H(+) [RHEA:32155]
Member: epoxyqueuosine reductase (EC 1.17.99.6). Genes: queG (HHA01_04410, A0A4Y4F0V2)
  epoxyqueuosine(34) in tRNA + AH2 = queuosine(34) in tRNA + A + H2O [RHEA:32159]
